Ascorbate and aldarate metabolism in Haemonchus contortus
Subsystem of Haecon_GEMv03 (haecon-GEM), a genome-scale metabolic model of Haemonchus contortus. It holds 14 reactions and 10 genes.

1. MAR06393
   hydroxide + monodehydroascorbate => dehydroascorbic acid + H2O  (cytosol)
   Evidence: PMID 11160563

2. MAR06394, EC 1.8.5.-
   ascorbate + lipoic acid <=> dehydroascorbic acid + dihydrolipoate  (cytosol)
   Evidence: PMID 11160563

3. MAR06396
   dehydroascorbic acid + H+ + NADPH => ascorbate + NADP+  (cytosol)
   Genes: V3C99_005585 or V3C99_005586 or V3C99_005591

4. MAR08619
   ascorbate + 2 H+ + 2 O2- => dehydroascorbic acid + 2 H2O2  (cytosol)

5. glutathione:dehydroascorbate oxidoreductase (MAR08620)
   dehydroascorbic acid + 2 GSH => ascorbate + GSSG  (cytosol)

6. L-Dehydroascorbate lactonohydrolase (MAR08621)
   dehydroascorbic acid + H2O => 2,3-diketo-L-gulonate  (cytosol)

7. MAR08622
   2,3-diketo-L-gulonate + H2O => CO2 + L-lyxonate  (cytosol)

8. MAR08623
   2,3-diketo-L-gulonate + H2O => CO2 + L-xylonate  (cytosol)

9. MAR08624
   2,3-diketo-L-gulonate + H2O2 => 2 H+ + oxalate + threonate  (cytosol)

10. MAR08625
   2,3-diketo-L-gulonate + H2O => H+ + L-erythrulose + oxalate  (cytosol)

11. MAR06405, EC 3.1.1.13
   H2O + lipoyllysine <=> lipoic acid + lysine  (cytosol)
   Genes: V3C99_000399 or V3C99_000401 or V3C99_000731
   Evidence: PMID 2502979

12. MAR08345
   D-glucurono-6,3-lactone + H2O <=> glucuronate + H+  (endoplasmic reticulum)

13. MAR08348
   D-glucurono-6,3-lactone + H+ + NADPH <=> L-gulono-1,4-lactone + NADP+  (cytosol)

14. D-Glucuronolactone:NAD+ oxidoreductase (MAR08349), EC 1.2.1.3
   D-glucurono-6,3-lactone + 2 H2O + NAD+ => D-glucarate + 3 H+ + NADH  (cytosol)
   Genes: V3C99_001141 or V3C99_001712 or V3C99_013685 or V3C99_013686

Genes: V3C99_005585, V3C99_005586, V3C99_005591, V3C99_000399, V3C99_000401, V3C99_000731, V3C99_001141, V3C99_001712, V3C99_013685, V3C99_013686